Pathway: Chlorocyclohexane and chlorobenzene degradation - Bacillus siamensis
KEGG pathway bsia00361
Organism: Bacillus siamensis (Prokaryotes > Bacteria > Bacilli > Bacillus)
The steps and any description are KEGG's general ones. This genome's genes are matched to them by orthology.
Class: Metabolism > Xenobiotics biodegradation and metabolism

Reactions
Chloroacetic acid => Glycolate. Chloroacetic acid + H2O <=> Glycolate + Hydrochloric acid (R05287, EC 3.8.1.2, 3.8.1.3). Catalysed by 2-haloacid dehalogenase: CWD84_20780; haloacetate dehalogenase: CWD84_19015.
4-Chlorocatechol => 5-Chloro-2-hydroxymuconic semialdehyde. 4-Chlorocatechol + Oxygen <=> 5-Chloro-2-hydroxymuconic semialdehyde (R05406, EC 1.13.11.2). Catalysed by catechol 2,3-dioxygenase: CWD84_17865.

Compounds on the reference map, across all species
CO2; Succinate; Catechol; Phenol; Glycolate; Hydroquinone; 2-Hydroxymuconate semialdehyde; Benzene; 4-Chlorophenol; 2-Maleylacetate; 4-Chlorocatechol; Pentachlorophenol; 2,4-Dichlorophenol; Benzene-1,2,4-triol; 3,5-Dichlorocatechol; Tetrachlorohydroquinone; 2-Chloro-cis,cis-muconate; 3-Chloro-cis,cis-muconate; 2,4-Dichlorophenoxyacetate; 2,4-Dichloro-cis,cis-muconate; cis-1,2-Dihydrobenzene-1,2-diol; cis-4-Carboxymethylenebut-2-en-4-olide; 2-Chloro-2,5-dihydro-5-oxofuran-2-acetate; cis-2-Chloro-4-carboxymethylenebut-2-en-1,4-olide; trans-2-Chloro-4-carboxymethylenebut-2-en-1,4-olide; 3-Chlorocatechol; 6-Chlorobenzene-1,2,4-triol; 2-Chloromaleylacetate; 1,2,4-Trichlorobenzene; gamma-Pentachlorocyclohexene; 1,3,4,6-Tetrachloro-1,4-cyclohexadiene; 2,4,5-Trichloro-2,5-cyclohexadiene-1-ol; 2,5-Dichloro-2,5-cyclohexadiene-1,4-diol; 2,5-Dichlorohydroquinone; Chlorohydroquinone; 2,5-Dichlorophenol; cis,cis-4-Hydroxymuconic semialdehyde; Chloroacetic acid; beta-1,2,3,4,5,6-Hexachlorocyclohexane; delta-3,4,5,6-Tetrachlorocyclohexene; Chlorobenzene; Lindane; 4-Chlorophenoxyacetate; 5-Chloro-2-hydroxymuconic semialdehyde; Protoanemonin; cis-Acetylacrylate; 1,4-Dichlorobenzene; 3,6-Dichloro-cis-1,2-dihydroxycyclohexa-3,5-diene; 3,6-Dichlorocatechol; 2,5-Dichloro-cis,cis-muconate; 2,6-Dichlorophenol; 2,6-Dichlorohydroquinone; 2,4,6-Trichlorophenol; 2,3,6-Trichlorohydroquinone; 2,4,5-Trichlorophenoxyacetic acid; 2,4,5-Trichlorophenol; 5-Chloro-1,2,4-trihydroxybenzene; 2-Hydroxy-1,4-benzoquinone; 5,6-Dichloro-1,3-cyclohexadiene; 3,4,6-Trichlorocatechol; 3,4,6-Trichloro-cis-1,2-dihydroxycyclohexa-3,5-diene; 2,3,5-Trichloro-cis,cis-muconate; 2,5-Dichloro-carboxymethylenebut-2-en-4-olide; 2,5-Dichloro-4-oxohex-2-enedioate; 2-Chloro-3-oxoadipate; 3-Chloro-cis-1,2-dihydroxycyclohexa-3,5-diene; trans-4-Carboxymethylenebut-2-en-4-olide; 2,4-Dichloroaniline; 4-Chloroaniline; beta-2,3,4,5,6-Pentachlorocyclohexanol; beta-2,3,5,6-Tetrachloro-1,4-cyclohexanediol; 3-Chloro-2-hydroxymuconic semialdehyde; 1,2,3,4-Tetrachlorobenzene; cis-Chlorobenzene dihydrodiol; Tetrachlorocatechol; Tetrachloro-cis,cis-muconate; 2,3,5-Trichlorodienelactone; 2,3,5-Trichloromaleylacetate; 2,4-Dichloro-3-oxoadipate; Chloranil; 2,6-Dichloro-p-benzoquinone; 2,5-Dichloro-p-benzoquinone; 5-Chloro-2-hydroxy-p-benzoquinone

Related pathways
Citrate cycle (TCA cycle); Benzoate degradation; Glyoxylate and dicarboxylate metabolism
